DTDP-L-rhamnose biosynthesis in Paraburkholderia phenazinium

Class: Carbohydrate biosynthesis. Proteins placed by automatic annotation (unreviewed entries).

Member: dTDP-4-dehydrorhamnose 3,5-epimerase (EC 5.1.3.13). Genes: SAMN05444165_0610 (A0A1N6G7K6), SAMN05444165_2743 (A0A1N6J342), SAMN05444165_3663 (A0A1N6KI08), SAMN05444165_7218 (A0A1N6LGR6)
  dTDP-4-dehydro-6-deoxy-alpha-D-glucose = dTDP-4-dehydro-beta-L-rhamnose [RHEA:16969]
Member: dTDP-4-dehydrorhamnose reductase (EC 1.1.1.133). Genes: SAMN05444165_2744 (A0A1N6J3L5), SAMN05444165_6817 (A0A1N6L9M4), SAMN05444165_7217 (A0A1N6LH12)
  dTDP-beta-L-rhamnose + NADP(+) = dTDP-4-dehydro-beta-L-rhamnose + NADPH + H(+) [RHEA:21796]
